Glycerophospholipid metabolism in Nesterenkonia sphaerica

Class: Membrane lipid metabolism. Proteins placed by automatic annotation (unreviewed entries).

Member: glycerol-3-phosphate dehydrogenase [NAD(P)(+)] (EC 1.1.1.94); glycerol-3-phosphate dehydrogenase (NAD(+)) (EC 1.1.1.8). Genes: gpsA (FEF27_04740, A0A5R9AFT8)
  sn-glycerol 3-phosphate + NAD(+) = dihydroxyacetone phosphate + NADH + H(+) [RHEA:11092]
  sn-glycerol 3-phosphate + NADP(+) = dihydroxyacetone phosphate + NADPH + H(+) [RHEA:11096]
